A KEGG organism pathway
Organism: Serratia proteamaculans (Prokaryotes > Bacteria > Enterobacteria > Serratia)
Genes are placed on KEGG's reference pathway by orthology. The organism may not use every step.

[Reaction sequence 1]
1. 3-Phospho-D-glycerate => 3-Phosphonooxypyruvate. 3-Phospho-D-glycerate + NAD+ <=> 3-Phosphonooxypyruvate + NADH + H+ (R01513, EC 1.1.1.95). Catalysed by D-3-phosphoglycerate dehydrogenase / 2-oxoglutarate reductase: Spro_3923.
2. 3-Phosphonooxypyruvate => O-Phospho-L-serine. O-Phospho-L-serine + 2-Oxoglutarate <=> 3-Phosphonooxypyruvate + L-Glutamate (R04173, EC 2.6.1.52). Catalysed by phosphoserine aminotransferase: Spro_1706.
3. O-Phospho-L-serine => L-Serine. O-Phospho-L-serine + H2O <=> L-Serine + Orthophosphate (R00582, EC 3.1.3.3). Catalysed by phosphoserine phosphatase: Spro_0666.

[Reaction sequence 2 (genes listed for only part of it)]
1. Formaldehyde => Glycerone. Reaction R01440. No gene is listed for this step.
2. Glycerone => Glycerone phosphate. Reaction R01011. No gene is listed for this step.
3. Glycerone phosphate <=> D-Fructose 1,6-bisphosphate. D-Fructose 1,6-bisphosphate <=> Glycerone phosphate + D-Glyceraldehyde 3-phosphate (R01068, EC 4.1.2.13). Catalysed by fructose-bisphosphate aldolase, class II: Spro_1033, Spro_2255, Spro_3944; fructose-bisphosphate aldolase, class I: Spro_3568.
4. D-Fructose 1,6-bisphosphate => D-Fructose 6-phosphate. D-Fructose 1,6-bisphosphate + H2O <=> D-Fructose 6-phosphate + Orthophosphate (R00762, EC 3.1.3.11). Catalysed by fructose-1,6-bisphosphatase II: Spro_4799; fructose-1,6-bisphosphatase I: Spro_0464.

[Further reactions]
* Glycine => L-Serine. 5,10-Methylenetetrahydrofolate + Glycine + H2O <=> Tetrahydrofolate + L-Serine (R00945, EC 2.1.2.1). Catalysed by glycine hydroxymethyltransferase: Spro_3638.
* 2-Phospho-D-glycerate <=> Phosphoenolpyruvate. 2-Phospho-D-glycerate <=> Phosphoenolpyruvate + H2O (R00658, EC 4.2.1.11). Catalysed by enolase 1/2/3: Spro_0795.
* Phosphoenolpyruvate => Oxaloacetate. Orthophosphate + Oxaloacetate <=> H2O + Phosphoenolpyruvate + CO2 (R00345, EC 4.1.1.31). Catalysed by phosphoenolpyruvate carboxylase: Spro_4783.
* Oxaloacetate => (S)-Malate. (S)-Malate + NAD+ <=> Oxaloacetate + NADH + H+ (R00342, EC 1.1.1.37). Catalysed by malate dehydrogenase: Spro_0469.
* Acetate <=> Acetyl phosphate. ATP + Acetate <=> ADP + Acetyl phosphate (R00315, EC 2.7.2.1). Catalysed by acetate kinase: Spro_3316.
* Acetyl phosphate <=> Acetyl-CoA. Acetyl-CoA + Orthophosphate <=> CoA + Acetyl phosphate (R00230, EC 2.3.1.8). Catalysed by phosphate acetyltransferase: Spro_3317.
* Acetate <=> Acetyl-CoA. ATP + Acetate + CoA <=> AMP + Diphosphate + Acetyl-CoA (R00235, EC 6.2.1.1). Catalysed by acetyl-CoA synthetase: Spro_0297.
* (2R)-O-Phospho-3-sulfolactate => (2R)-3-Sulfolactate. (2R)-O-Phospho-3-sulfolactate + H2O <=> (2R)-3-Sulfolactate + Orthophosphate (R05789, EC 3.1.3.71). Catalysed by 2-phosphosulfolactate phosphatase: Spro_2330.
* (2R)-3-Sulfolactate => 3-Sulfopyruvate. (2R)-3-Sulfolactate + NAD+ <=> 3-Sulfopyruvate + NADH + H+ (R07136, EC 1.1.1.37). Catalysed by malate dehydrogenase: Spro_0469.
* D-Fructose 6-phosphate => D-Fructose 1,6-bisphosphate. ATP + D-Fructose 6-phosphate <=> ADP + D-Fructose 1,6-bisphosphate (R00756, EC 2.7.1.11). Catalysed by 6-phosphofructokinase 1: Spro_2258, Spro_4807.
* L-Serine => 5,10-Methylenetetrahydromethanopterin. L-Serine + 5,6,7,8-Tetrahydromethanopterin <=> 5,10-Methylenetetrahydromethanopterin + Glycine + H2O (R09099, EC 2.1.2.1). Catalysed by glycine hydroxymethyltransferase: Spro_3638.
* 2-Phospho-D-glycerate <=> 3-Phospho-D-glycerate (R01518, EC 5.4.2.11, 5.4.2.12). Catalysed by 2,3-bisphosphoglycerate-dependent phosphoglycerate mutase: Spro_1288; 2,3-bisphosphoglycerate-independent phosphoglycerate mutase: Spro_4819; 2,3-bisphosphoglycerate-dependent phosphoglycerate mutase: Spro_0678.
* Formate => CO2. Formate + NAD+ <=> H+ + CO2 + NADH (R00519, EC 1.17.1.9). Catalysed by formate dehydrogenase major subunit: Spro_0083, Spro_0084; formate dehydrogenase iron-sulfur subunit: Spro_0085; formate dehydrogenase subunit gamma: Spro_0086.
* CO2 => Formate. CO2 + Hydrogen <=> Formate (R12754, EC 1.17.98.5). Catalysed by formate dehydrogenase (hydrogenase) / hydrogen-dependent carbon dioxide reductase: Spro_2424.
* Pyruvate => Phosphoenolpyruvate. ATP + Pyruvate + H2O <=> AMP + Phosphoenolpyruvate + Orthophosphate (R00199, EC 2.7.9.2). Catalysed by pyruvate, water dikinase: Spro_2174.
* S-(Hydroxymethyl)glutathione => S-Formylglutathione. S-(Hydroxymethyl)glutathione + NAD+ <=> S-Formylglutathione + NADH + H+ (R06983, EC 1.1.1.284). Catalysed by S-(hydroxymethyl)glutathione dehydrogenase / alcohol dehydrogenase: Spro_1557.
* S-Formylglutathione => Formate. S-Formylglutathione + H2O <=> Formate + Glutathione (R00527, EC 3.1.2.12). Catalysed by S-formylglutathione hydrolase: Spro_1556.
* 5,6,7,8-Tetrahydromethanopterin + Formaldehyde => 5,10-Methylenetetrahydromethanopterin. 5,6,7,8-Tetrahydromethanopterin + Formaldehyde <=> 5,10-Methylenetetrahydromethanopterin + H2O (R08058, EC 4.2.1.147). Catalysed by 5,6,7,8-tetrahydromethanopterin hydro-lyase: Spro_2468.
* Trimethylamine N-oxide => Trimethylamine. Trimethylamine + 2 Ferricytochrome c + H2O <=> Trimethylamine N-oxide + 2 Ferrocytochrome c + 2 H+ (R02560, EC 1.7.2.3). Catalysed by trimethylamine-N-oxide reductase (cytochrome c): Spro_4218; trimethylamine-N-oxide reductase (cytochrome c): Spro_3233.

[Other genes on the map]
* Spro_3232: NapC/NirT cytochrome c domain protein [K03532]
* Spro_4219: NapC/NirT cytochrome c domain protein [K03532]
* Spro_4217: cytoplasmic chaperone TorD family protein [K03533]

[Compounds on the reference map, across all species]
CO2; Pyruvate; Acetyl-CoA; Acetate; Oxaloacetate; Glycine; Glyoxylate; Formate; L-Serine; Formaldehyde; Phosphoenolpyruvate; L-Tyrosine; D-Fructose 6-phosphate; Tetrahydrofolate; Glycerone phosphate; D-Glyceraldehyde 3-phosphate; Methanol; 5,10-Methylenetetrahydrofolate; (S)-Malate; Hydroxypyruvate; Glycerone; 3-Phospho-D-glycerate; D-Ribulose 5-phosphate; Methylamine; Acetyl phosphate; D-Xylulose 5-phosphate; CO; D-Glycerate; 2-Oxoadipate; D-Fructose 1,6-bisphosphate; Tyramine; Dimethylamine; Trimethylamine; Sulfoacetaldehyde; 2-Phospho-D-glycerate; Methanofuran; Coenzyme F420; Formylmethanofuran; O-Phospho-L-serine; S-Formylglutathione; N-Methyl-L-glutamate; Reduced coenzyme F420; Trimethylamine N-oxide; 5,6,7,8-Tetrahydromethanopterin; 5-Formyl-5,6,7,8-tetrahydromethanopterin; Methane; 3-Phosphonooxypyruvate; Coenzyme M; 2-(Methylthio)ethanesulfonate; 5,10-Methenyltetrahydromethanopterin; L-Malyl-CoA; 5,10-Methylenetetrahydromethanopterin; 5-Methyl-5,6,7,8-tetrahydromethanopterin; Coenzyme B; 5-Amino-6-(1-D-ribitylamino)uracil; Coenzyme M 7-mercaptoheptanoylthreonine-phosphate heterodisulfide; 3-Sulfopyruvate; D-arabino-Hex-3-ulose 6-phosphate; (2R)-O-Phospho-3-sulfolactate; (2R)-3-Sulfolactate; S-(Hydroxymethyl)glutathione; (R)-(Homo)2-citrate; 2-Oxopimelate; 2-Oxosuberate; 7-Oxoheptanoic acid; 7-Mercaptoheptanoic acid; 7-Mercaptoheptanoylthreonine; (-)-threo-Iso(homo)2-citrate; (R)-(Homo)3-citrate; (-)-threo-Iso(homo)3-citrate; 5-Methyl-H4SPT; Tetrahydrosarcinapterin; Coenzyme F420-3; Coenzyme F420-1; Coenzyme F420-0; 7,8-Didemethyl-8-hydroxy-5-deazariboflavin; (2S)-Lactyl-2-diphospho-5'-guanosine; (2S)-2-Phospholactate; cis-(Homo)2-aconitate; cis-(Homo)3-aconitate; gamma-Glutamyltyramine; (5-Formylfuran-3-yl)methyl phosphate; [5-(Aminomethyl)furan-3-yl]methyl phosphate; [5-(Aminomethyl)furan-3-yl]methyl diphosphate; (4-{4-[2-(gamma-L-Glutamylamino)ethyl]phenoxymethyl}furan-2-yl)methanamine; 5-Amino-5-(4-hydroxybenzyl)-6-(D-ribitylimino)-5,6-dihydrouracil; Dehydro coenzyme F420-0; Enolpyruvoyl-2-diphospho-5'-guanosine

The pathway described above: Methane metabolism - Serratia proteamaculans
KEGG pathway spe00680
Class: Metabolism > Energy metabolism

Methane is metabolized principally by methanotrophs and methanogens in the global carbon cycle. Methanotrophs consume methane as the only source of carbon, while methanogens produce methane as a metabolic byproduct. Methylotrophs, which are microorganisms that can obtain energy for growth by oxidizing one-carbon compounds, such as methanol and methane, are situated between methanotrophs and methanogens. Methanogens can obtain energy for growth by converting a limited number of substrates to methane under anaerobic conditions. Three types of methanogenic pathways are known: CO2 to methane, methanol to methane, and acetate to methane. Methanogens use 2-mercaptoethanesulfonate (CoM; coenzyme M) as the terminal methyl carrier in methanogenesis and have four enzymes for CoM biosynthesis. Coenzyme B-Coenzyme M heterodisulfide reductase (Hdr), requiring for the final reaction steps of methanogenic pathway, is divided into two types: cytoplasmic HdrABC in most methanogens and membrane-bound HdrED in Methanosarcina species. In methanotrophs and methyltrophs methane is oxidized to form formaldehyde, which is at the diverging point for further oxidation to CO2 for energy source and assimilation for biosynthesis. There are three pathways that convert formaldehyde to C2 or C3 compounds: serine pathway, ribulose monophosphate pathway, and xylulose monophosphate pathway. The first two pathways are found in prokaryotes and the third is found in yeast. As a special case of methylotrophs, various amines can be used as carbon sources in trimethylamine metabolism.

[Modules complete in this genome]
* Serine biosynthesis, glycerate-3P => serine (M00020)

[Related pathways]
* Glycolysis / Gluconeogenesis; Pentose phosphate pathway; Glycine, serine and threonine metabolism; Lysine biosynthesis; Glyoxylate and dicarboxylate metabolism; Other carbon fixation pathways; Riboflavin metabolism; Folate biosynthesis; Nitrogen metabolism; Sulfur metabolism
